MapMan bin: Cytoskeleton organisation > nuclear dynamics > nuclear movement > SUN-WIP cytoskeleton-nucleoskeleton-linker complex > outer nuclear envelope component WIP
Species: Panicum hallii
Database: MapMan bin assignment (PLAZA 5.0)
Identifier: 20.4.2.1.2
Parent bin: Cytoskeleton organisation > nuclear dynamics > nuclear movement > SUN-WIP cytoskeleton-nucleoskeleton-linker complex

Genes assigned to this bin (3):
- Pahal.7G186200
- Pahal.6G250300
- Pahal.2G308000
